DTTP biosynthesis in Campylobacter hyointestinalis subsp. hyointestinalis

Class: Pyrimidine metabolism. Proteins placed by automatic annotation (unreviewed entries).

Member: thymidylate synthase (FAD) (EC 2.1.1.148). Genes: thyX (ERS686654_01064, A0A2S5J4T5)
  dUMP + (6R)-5,10-methylene-5,6,7,8-tetrahydrofolate + NADPH + H(+) = dTMP + (6S)-5,6,7,8-tetrahydrofolate + NADP(+) [RHEA:29043]
